EMBL GEMs Cedecea neteri SSMD04: Folate Metabolism
Organism: Cedecea neteri SSMD04
9 reactions and 10 genes.
The model file names no subsystems; reactions are grouped by the subsystem or pathway that their identifiers have in BiGG, VMH, KEGG or MetaCyc, so a group may be only a fragment of its pathway.

- Glycolaldehyde + H2O + NAD+ -> Glycolate + 2 H+ + NADH in the cytosol. Glycolaldehyde dehydrogenase (EC 1.2.1.21), encoded by WP_038479044.1.
- 5-Formyltetrahydrofolate + H+ -> H2O + 5,10-Methenyltetrahydrofolate in the cytosol. Aminomethyltransferase (EC 2.1.2.10), encoded by WP_052049008.1.
- H2O + 5,10-Methenyltetrahydrofolate <-> 10-Formyltetrahydrofolate + H+ in the cytosol. Methenyltetrahydrofolate cyclohydrolase (EC 3.5.4.9), encoded by WP_038474912.1.
- 10-Formyltetrahydrofolate + H2O -> Formate + H+ + 5,6,7,8-Tetrahydrofolate in the cytosol. Formyltetrahydrofolate deformylase (EC 3.5.1.10), encoded by WP_038482465.1.
- Glycine + NAD+ + 5,6,7,8-Tetrahydrofolate -> CO2 + 5,10-Methylenetetrahydrofolate + NADH + Ammonium in the cytosol. Glycine Cleavage System (EC 2.1.2.10), encoded by WP_008461608.1 and WP_038475517.1 and WP_038479111.1 and WP_038479114.1.
- 5,10-Methylenetetrahydrofolate + NADP+ <-> 5,10-Methenyltetrahydrofolate + NADPH in the cytosol. Methylenetetrahydrofolate dehydrogenase (NADP) (EC 1.5.1.5), encoded by WP_038474912.1.
- H2O + 5,10-Methenyltetrahydrofolate -> 5-Formyltetrahydrofolate + H+ in the cytosol. Tetrahydrofolate aminomethyltransferase (EC 2.1.2.10), encoded by WP_038479905.1.
- 2 H+ + 5,10-Methylenetetrahydrofolate + NADH -> 5-Methyltetrahydrofolate + NAD+ in the cytosol. 5,10-methylenetetrahydrofolate reductase (NADH) (EC 1.5.1.20), encoded by WP_038477014.1.
- H+ + 5,10-Methylenetetrahydrofolate + NADH -> 5-Methyltetrahydrofolate + NAD+ in the cytosol. 5,10-methylenetetrahydrofolate reductase (NADH) (EC 1.5.1.20), encoded by WP_038477014.1.

Genes: WP_052049008.1, WP_038482465.1, WP_038479044.1, WP_008461608.1, WP_038475517.1, WP_038479111.1, WP_038479114.1, WP_038474912.1, WP_038477014.1, WP_038479905.1